One subsystem of 2766967.3 (emmamglass/ProbioticsAndWomensHealth), a genome-scale metabolic model of Eikenella glucosivorans: 19 reactions and 22 genes.
The model file names no subsystems; reactions are grouped by the subsystem or pathway that their identifiers have in BiGG, VMH, KEGG or MetaCyc, so a group may be only a fragment of its pathway.
Gene identifiers with a prefix, such as ful:C4N20_13790, appear to be sequence matches in KEGG and can belong to other species.

1. L-Arogenate hydro-lyase (decarboxylating), EC 4.2.1.51, 4.2.1.91
   Pretyrosine + H+ -> L-Phenylalanine + H2O + CO2  (cytosol)
   Genes: ful:C4N20_13790 or ecor:SAMEA4412678_0196 or ara:Arad_7421

2. Shikimate 5-Dehydrogenase, EC 1.1.1.25, 1.1.1.282
   Shikimate + NADP <-> 3-Dehydroshikimate + NADPH + H+  (cytosol)
   Genes: ecor:SAMEA4412678_0231

3. 3-DEHYDROQUINATE-DEHYDRATASE-RXN, EC 4.2.1.10
   5-Dehydroquinate <-> H2O + 3-Dehydroshikimate  (cytosol)
   Genes: eex:EZJ17_09470

4. Dahpsyn-Rxn.N, EC 2.5.1.54, 4.1.2.15
   H2O + Phosphoenolpyruvate + D-Erythrose4-phosphate -> Phosphate + DAHP  (cytosol)
   Genes: ecor:SAMEA4412678_2021

5. 3-Dehydroquinate-Synthase-Rxn.D, EC 4.2.3.4
   DAHP -> Phosphate + 5-Dehydroquinate  (cytosol)
   Genes: eex:EZJ17_05950

6. L-arogenate:2-oxoglutarate aminotransferase, EC 2.6.1.57, 2.6.1.78
   Oxaloacetate + Pretyrosine <-> L-Aspartate + Prephenate  (cytosol)
   Genes: ecor:SAMEA4412678_1631

7. Prephenate Dehydratase, EC 4.2.1.51, 4.2.1.91
   Prephenate + H+ -> Phenylpyruvate + H2O + CO2  (cytosol)
   Genes: ful:C4N20_13790 or ecor:SAMEA4412678_0196 or ara:Arad_7421

8. Prephenate Dehydrogenase, EC 1.3.1.12
   NAD + Prephenate -> p-hydroxyphenylpyruvate + NADH + CO2  (cytosol)
   Genes: ecor:SAMEA4412678_0558

9. ATP:shikimate 3-phosphotransferase, EC 2.7.1.71
   ATP + Shikimate <-> ADP + H+ + 3-phosphoshikimate  (cytosol)
   Genes: eex:EZJ17_05955

10. 3-Phosphoshikimate 1-Carboxyvinyltransferase, EC 2.5.1.19
   3-phosphoshikimate + Phosphoenolpyruvate -> Phosphate + 5-O--1-Carboxyvinyl-3-phosphoshikimate  (cytosol)
   Genes: ecor:SAMEA4412678_1392

11. Chorismate Synthase, EC 4.2.3.5
   5-O--1-Carboxyvinyl-3-phosphoshikimate -> Phosphate + Chorismate  (cytosol)
   Genes: eex:EZJ17_02810

12. ANS, EC 4.1.3.27
   L-Glutamine + Chorismate -> Anthranilate + Pyruvate + L-Glutamate + H+  (cytosol)
   Genes: ecor:SAMEA4412678_0368 or ecor:SAMEA4412678_1436

13. ANPRT, EC 2.4.2.18
   Anthranilate + PRPP -> PPi + H+ + N-5-phosphoribosyl-anthranilate  (cytosol)
   Genes: ecor:SAMEA4412678_0371 or daa:AKL17_1428 or aat:D11S_1373

14. Pra Isomerase, EC 5.3.1.24
   N-5-phosphoribosyl-anthranilate <-> 1-(2-carboxyphenylamino)-1-deoxyribulose 5-phosphate  (cytosol)
   Genes: ecor:SAMEA4412678_1541

15. 1-(2-Carboxyphenylamino)-1-deoxy-D-ribulose-5-phosphate, EC 4.1.1.48
   H+ + 1-(2-carboxyphenylamino)-1-deoxyribulose 5-phosphate -> H2O + CO2 + Indoleglycerol phosphate  (cytosol)
   Genes: ecor:SAMEA4412678_0572

16. (1S,2R)-1-C-(Indol-3-Yl)Glycerol 3-Phosphate D-Glyceraldehyde-3-Phosphate-Lyase, EC 4.1.2.8, 4.2.1.20
   Indoleglycerol phosphate <-> Glyceraldehyde3-phosphate + indol  (cytosol)
   Genes: nsi:A6J88_13665 or ecor:SAMEA4412678_0097 or ecor:SAMEA4412678_2072

17. L-Serine hydro-lyase (adding indoleglycerol-phosphate), EC 4.2.1.122, 4.2.1.20
   L-Serine + indol -> L-Tryptophan + H2O  (cytosol)
   Genes: nsi:A6J88_13665 or ecor:SAMEA4412678_0097 or ecor:SAMEA4412678_2072

18. Chorismate Pyruvate-Lyase (Amino-Accepting; Anthranilate-Forming), EC 4.1.3.27
   NH3 + Chorismate -> H2O + Pyruvate + H+ + Anthranilate  (cytosol)
   Genes: ecor:SAMEA4412678_0368 or ecor:SAMEA4412678_1436

19. Chorismate Mutase, EC 5.4.99.5
   Chorismate -> Prephenate  (cytosol)
   Genes: ecor:SAMEA4412678_0196

Subsystem: Phenylalanine, tyrosine and tryptophan biosynthesis